Tyrosine, Tryptophan, and Phenylalanine Metabolism in Shewanella psychrophila WP2
Subsystem of EMBL GEMs Shewanella psychrophila WP2, a genome-scale metabolic model of Shewanella psychrophila WP2. It holds 20 reactions and 21 genes.
The model file names no subsystems; reactions are grouped by the subsystem or pathway that their identifiers have in BiGG, VMH, KEGG or MetaCyc, so a group may be only a fragment of its pathway.

1. 3-deoxy-D-arabino-heptulosonate 7-phosphate synthetase, EC 2.5.1.54
   D-Erythrose 4-phosphate + H2O + Phosphoenolpyruvate => 2-Dehydro-3-deoxy-D-arabino-heptonate 7-phosphate + Phosphate  (cytosol)
   Genes: WP_077751049.1 or WP_077752727.1 or WP_077754526.1

2. 3-dehydroquinate synthase, EC 4.2.3.4
   2-Dehydro-3-deoxy-D-arabino-heptonate 7-phosphate => 3-Dehydroquinate + Phosphate  (cytosol)
   Genes: WP_077755263.1

3. 3-dehydroquinate dehydratase, irreversible, EC 4.2.1.10
   3-Dehydroquinate => 3-Dehydroshikimate + H2O  (cytosol)
   Genes: WP_077753258.1

4. Shikimate dehydrogenase, EC 1.1.1.282
   3-Dehydroshikimate + H+ + NADPH <=> NADP+ + Shikimate  (cytosol)
   Genes: WP_077755500.1

5. Shikimate kinase, EC 2.7.1.71
   ATP + Shikimate => ADP + H+ + Shikimate 5-phosphate  (cytosol)
   Genes: WP_077755264.1

6. 3-phosphoshikimate 1-carboxyvinyltransferase, EC 2.5.1.19
   Phosphoenolpyruvate + Shikimate 5-phosphate <=> 5-O-(1-Carboxyvinyl)-3-phosphoshikimate + Phosphate  (cytosol)
   Genes: WP_077751349.1

7. Chorismate synthase, EC 4.2.3.5
   5-O-(1-Carboxyvinyl)-3-phosphoshikimate => Chorismate + Phosphate  (cytosol)
   Genes: WP_077752178.1

8. Anthranilate synthase, EC 4.1.3.27
   Chorismate + L-Glutamine => Anthranilate + L-Glutamate + H+ + Pyruvate  (cytosol)
   Genes: WP_077752101.1 and WP_077752103.1

9. Anthranilate phosphoribosyltransferase, EC 2.4.2.18
   Anthranilate + 5-Phospho-alpha-D-ribose 1-diphosphate => Diphosphate + N-(5-Phospho-D-ribosyl)anthranilate  (cytosol)
   Genes: WP_077752103.1

10. Phosphoribosylanthranilate isomerase (irreversible), EC 5.3.1.24
   N-(5-Phospho-D-ribosyl)anthranilate => 1-(2-Carboxyphenylamino)-1-deoxy-D-ribulose 5-phosphate  (cytosol)
   Genes: WP_077752104.1

11. Indole-3-glycerol-phosphate synthase, EC 4.1.1.48
   1-(2-Carboxyphenylamino)-1-deoxy-D-ribulose 5-phosphate + H+ => C'-(3-Indolyl)-glycerol 3-phosphate + CO2 + H2O  (cytosol)
   Genes: WP_077752104.1

12. Tryptophan synthase (indoleglycerol phosphate), EC 4.2.1.20
   C'-(3-Indolyl)-glycerol 3-phosphate + L-Serine => Glyceraldehyde 3-phosphate + H2O + L-Tryptophan  (cytosol)
   Genes: WP_077752105.1 and WP_077752106.1

13. Tryptophanase (L-tryptophan), EC 4.1.99.1
   H2O + L-Tryptophan <=> Indole + Ammonium + Pyruvate  (cytosol)
   Genes: WP_077751944.1

14. Tryptophan synthase (indole), EC 4.2.1.20
   Indole + L-Serine => H2O + L-Tryptophan  (cytosol)
   Genes: WP_077752105.1 and WP_077752106.1

15. Tryptophan synthase (indoleglycerol phosphate), EC 4.2.1.20
   C'-(3-Indolyl)-glycerol 3-phosphate => Glyceraldehyde 3-phosphate + Indole  (cytosol)
   Genes: WP_077752105.1 and WP_077752106.1

16. Phenylalanine transaminase, EC 2.6.1.9
   2-Oxoglutarate + L-Phenylalanine <=> L-Glutamate + Phenylpyruvate  (cytosol)
   Genes: WP_077751430.1 or WP_077751867.1 or WP_077752938.1 or WP_077753336.1

17. Tyrosine transaminase, EC 2.6.1.1, 2.6.1.5, 2.6.1.57
   2-Oxoglutarate + L-Tyrosine <=> 3-(4-Hydroxyphenyl)pyruvate + L-Glutamate  (cytosol)
   Genes: WP_077751430.1 or WP_077752938.1

18. Chorismate mutase, EC 5.4.99.5
   Chorismate => Prephenate  (cytosol)
   Genes: WP_077752722.1 or WP_077752726.1

19. Prephenate dehydrogenase, EC 1.3.1.12
   NAD+ + Prephenate => 3-(4-Hydroxyphenyl)pyruvate + CO2 + NADH  (cytosol)
   Genes: WP_077752726.1

20. Prephenate dehydratase, EC 4.2.1.91
   H+ + Prephenate => CO2 + H2O + Phenylpyruvate  (cytosol)
   Genes: WP_077752722.1

Genes: WP_077752103.1, WP_077752101.1, WP_077752722.1, WP_077752726.1, WP_077752178.1, WP_077751049.1, WP_077752727.1, WP_077754526.1, WP_077755263.1, WP_077753258.1, WP_077752104.1, WP_077751430.1, WP_077751867.1, WP_077752938.1, WP_077753336.1, WP_077751349.1, WP_077755500.1, WP_077755264.1, WP_077751944.1, WP_077752105.1, WP_077752106.1